Organism: Selaginella moellendorffii
Source: MapMan bin assignment (PLAZA 5.0)

Genes assigned to this bin (1):
- SMO164G0169

MapMan bin: Coenzyme metabolism > NAD/NADP biosynthesis > de-novo pathway > quinolinate phosphoribosyl transferase
Identifier: 7.9.1.3
Parent bin: Coenzyme metabolism > NAD/NADP biosynthesis > de-novo pathway
